Tricarboxylic acid cycle in Goekera deserti

Class: Carbohydrate metabolism. Proteins placed by automatic annotation (unreviewed entries).

Sub-pathway: (S)-malate from fumarate
Step 1 of 1: fumarate hydratase (EC 4.2.1.2). Genes: fumC (G1H19_09285, A0A7K3WCI2)
  (S)-malate = fumarate + H2O [RHEA:12460]

Sub-pathway: oxaloacetate from (S)-malate (quinone route)
Step 1 of 1: malate dehydrogenase (quinone) (EC 1.1.5.4). Genes: mqo (G1H19_05200, A0A7K3WAC4)
  (S)-malate + a quinone = a quinol + oxaloacetate [RHEA:46012]

Sub-pathway: isocitrate from oxaloacetate
Step 1 of 2: citrate synthase (unknown stereospecificity) (EC 2.3.3.16); citrate (Si)-synthase (EC 2.3.3.1). Genes: G1H19_09320 (A0A7K3WCK0)
  oxaloacetate + acetyl-CoA + H2O = citrate + CoA + H(+) [RHEA:16845]
Step 2 of 2: aconitate hydratase (EC 4.2.1.3). Genes: G1H19_10350 (A0A7K3WD47)
  citrate = D-threo-isocitrate [RHEA:10336]

Sub-pathway: succinyl-CoA from 2-oxoglutarate (dehydrogenase route)
Step 1 of 1: dihydrolipoyllysine-residue succinyltransferase (EC 2.3.1.61); oxoglutarate dehydrogenase (succinyl-transferring) (EC 1.2.4.2). Genes: G1H19_00275 (A0A7K3W7K6)
  N(6)-[(R)-dihydrolipoyl]-L-lysyl-[protein] + succinyl-CoA = N(6)-[(R)-S(8)-succinyldihydrolipoyl]-L-lysyl-[protein] + CoA [RHEA:15213]
  N(6)-[(R)-lipoyl]-L-lysyl-[protein] + 2-oxoglutarate + H(+) = N(6)-[(R)-S(8)-succinyldihydrolipoyl]-L-lysyl-[protein] + CO2 [RHEA:12188]

Sub-pathway: succinate from succinyl-CoA (ligase route)
Step 1 of 1: succinate--CoA ligase (ADP-forming) (EC 6.2.1.5); succinate--CoA ligase (GDP-forming) (EC 6.2.1.4). Genes: sucC (G1H19_01530, A0A7K3W8G0), sucD (G1H19_01525, A0A7K3W8M6)
  succinate + ATP + CoA = succinyl-CoA + ADP + phosphate [RHEA:17661]
  GTP + succinate + CoA = succinyl-CoA + GDP + phosphate [RHEA:22120]
